MapMan bin: RNA processing > RNA modification > tRNA maturation > tRNA methylation > TRM11-TRM112 tRNA guanine-methyltransferase complex > component TRM11
Species: Manihot esculenta
Database: MapMan bin assignment (MapMan store resource 540)
Identifier: 16.2.4.12.5.1
Parent bin: RNA processing > RNA modification > tRNA maturation > tRNA methylation > TRM11-TRM112 tRNA guanine-methyltransferase complex

Genes assigned to this bin (1):
- LOC110600639 (tRNA (guanine(10)-N2)-methyltransferase homolog)
